ethanol degradation II in Ectocarpus fasciculatus
Subsystem of 16bestgem Ectocarpus fasciculatus MALE, a genome-scale metabolic model of Ectocarpus fasciculatus. It holds 3 reactions and 21 genes.

1. Ethanol:NAD+ oxidoreductase
   ethanol + NAD+ <=> NADH + H+ + acetaldehyde  (cytosol)
   Genes: (E_fasciculatus_M_contig106_1087_1) or (E_fasciculatus_M_contig106_1086_1) or (E_fasciculatus_M_contig9_18537_1) or (E_fasciculatus_M_contig182_5525_1) or (E_fasciculatus_M_contig652_16094_1) or (E_fasciculatus_M_contig106_1087_1 and E_fasciculatus_M_contig106_1086_1)

2. aldehyde dehydrogenase (NAD+)
   acetaldehyde + H2O + NAD+ => acetate + NADH + 2 H+  (cytosol)
   Genes: (E_fasciculatus_M_contig154_4175_1) or (E_fasciculatus_M_contig37_11620_1) or (E_fasciculatus_M_contig153_4142_1) or (E_fasciculatus_M_contig43_12987_1) or (E_fasciculatus_M_contig32_10662_1) or (E_fasciculatus_M_contig13_2594_1) or (E_fasciculatus_M_contig83_18022_1) or (E_fasciculatus_M_contig16_4455_1) or (E_fasciculatus_M_contig78_17369_1) or (E_fasciculatus_M_contig7_16706_1) or (E_fasciculatus_M_contig153_4142_1 and E_fasciculatus_M_contig32_10662_1) or (E_fasciculatus_M_contig53_14460_1)

3. acetate-CoA ligase
   CoA + acetate + ATP <=> acetyl-CoA + diphosphate + AMP  (cytosol)
   Genes: (E_fasciculatus_M_contig118_1902_1) or (E_fasciculatus_M_contig19_5877_1) or (E_fasciculatus_M_contig33_10855_1) or (E_fasciculatus_M_contig59_15153_1 and E_fasciculatus_M_contig59_15154_1)